Glycerophospholipid metabolism in Roseburia faecis ERR1022321 (part 1 of 2)
Subsystem of AGORA2 Roseburia faecis ERR1022321, a genome-scale metabolic model of Roseburia faecis ERR1022321, version 2.01. It holds 142 reactions and 18 genes.

- 14-methyl-hexa-decanoyl-ACP + CoA ⇌ acyl carrier protein + fa12coa,Anteiso-C17:0 CoA Anteisoheptadecanoyl-CoA in the cytosol. 14-methyl-hexa-decanoyl-ACP[acyl-carrier-protein] transferase (EC 2.3.1.180), encoded by ERR1022321.contigs.RAST.CDS.2374.
- 2-methylbutanoyl-CoA(4-) + acyl carrier protein ⇌ 2-methylbutanoyl-ACP,2-methylbutyryl-ACP + CoA in the cytosol. 2-methylbutanoyl-CoA[acyl-carrier-protein] transferase (EC 2.3.1.180), encoded by ERR1022321.contigs.RAST.CDS.2374.
- 12-methyl-tetra-decanoyl-ACP + CoA ⇌ acyl carrier protein + fa4coa,Anteiso-C15:0 CoA Anteisopentadecanoyl-CoA in the cytosol. 12-methyl-tetra-decanoyl-ACP[acyl-carrier-protein] transferase (EC 2.3.1.180), encoded by ERR1022321.contigs.RAST.CDS.2374.
- acyl carrier protein + isobutyryl-CoA(4-) ⇌ 2-methylpropionyl-ACP,isobutyryl-ACP + CoA in the cytosol. 2-methylpropionyl-CoA[acyl-carrier-protein] transferase (EC 2.3.1.180), encoded by ERR1022321.contigs.RAST.CDS.2374.
- 14-methyl-pentadecanoyl-ACP + CoA ⇌ acyl carrier protein + fa6coa,Iso-C16:0 CoA Isohexadecanoyl-CoA in the cytosol. 14-methyl-pentadecanoyl-ACP[acyl-carrier-protein] transferase (EC 2.3.1.180), encoded by ERR1022321.contigs.RAST.CDS.2374.
- 15-methyl-hexa-decanoyl-ACP + CoA ⇌ acyl carrier protein + fa11coa, Iso-C17:0 CoA Isoheptadecanoyl-CoA in the cytosol. 15-methyl-hexa-decanoyl-ACP[acyl-carrier-protein] transferase (EC 2.3.1.180), encoded by ERR1022321.contigs.RAST.CDS.2374.
- 13-methyl-tetra-decanoyl-ACP + CoA ⇌ acyl carrier protein + fa3coa,Iso-C15:0 CoA Isopentadecanoyl-CoA in the cytosol. 13-methyl-tetra-decanoyl-ACP[acyl-carrier-protein] transferase (EC 2.3.1.180), encoded by ERR1022321.contigs.RAST.CDS.2374.
- 12-methyl-tridecanoyl-ACP + CoA ⇌ acyl carrier protein + fa1coa,Iso-C14:0 CoA Isotetradecanoyl-CoA in the cytosol. 12-methyl-tridecanoyl-ACP[acyl-carrier-protein] transferase (EC 2.3.1.180), encoded by ERR1022321.contigs.RAST.CDS.2374.
- acyl carrier protein + Isovaleryl-CoA ⇌ 3-methylbutanoyl-ACP,isovaleryl-ACP + CoA in the cytosol. 3-methylbutanoyl-CoA[acyl-carrier-protein] transferase (EC 2.3.1.180), encoded by ERR1022321.contigs.RAST.CDS.2374.
- CoA + Palmitoyl-ACP (n-C16:0ACP) ⇌ acyl carrier protein + Palmitoyl-CoA (n-C16:0CoA) in the cytosol. hexadecanoyl-ACP[acyl-carrier-protein] transferase (EC 2.3.1.180), encoded by ERR1022321.contigs.RAST.CDS.2374.
- CoA + Octadecanoyl-ACP (n-C18:0ACP) ⇌ acyl carrier protein + Stearoyl-CoA (n-C18:0CoA) in the cytosol. stearyl-ACP[acyl-carrier-protein] transferase (EC 2.3.1.180), encoded by ERR1022321.contigs.RAST.CDS.2374.
- CoA + Myristoyl-ACP (n-C14:0ACP) ⇌ acyl carrier protein + Tetradecanoyl-CoA (n-C14:0CoA) in the cytosol. tetradecanoyl-ACP[acyl-carrier-protein] transferase (EC 2.3.1.180), encoded by ERR1022321.contigs.RAST.CDS.2374.
- 1-tetradecanoyl-sn-glycerol 3-phosphate + Tetradecanoyl-CoA (n-C14:0CoA) → CoA + 1,2-ditetradecanoyl-sn-glycerol 3-phosphate in the cytosol. myristoyl-1-acylglycerol-3-phosphate O-acyltransferase (EC 2.3.1.51), encoded by ERR1022321.contigs.RAST.CDS.2331 or ERR1022321.contigs.RAST.CDS.3173.
- CTP + H+ + 1,2-ditetradecanoyl-sn-glycerol 3-phosphate → CDP-1,2-ditetradecanoylglycerol + Diphosphate in the cytosol. CDP-diacylglycerol synthetase (n-C14:0) (EC 2.7.7.41), encoded by ERR1022321.contigs.RAST.CDS.1128.
- CDP-1,2-ditetradecanoylglycerol + Glycerol 3-phosphate → CMP + H+ + Phosphatidylglycerophosphate (ditetradecanoyl, n-C14:0) in the cytosol. Phosphatidylglycerol synthase (n-C14:0) (EC 2.7.8.5), encoded by ERR1022321.contigs.RAST.CDS.3203.
- H2O + Phosphatidylglycerophosphate (ditetradecanoyl, n-C14:0) → Phosphatidylglycerol (ditetradecanoyl, n-C14:0) + phosphate in the cytosol. phosphatidylglycerol phosphate phosphatase (n-C14:0) (EC 3.1.3.27), encoded by ERR1022321.contigs.RAST.CDS.2542 or ERR1022321.contigs.RAST.CDS.2854.
- 2 Phosphatidylglycerol (ditetradecanoyl, n-C14:0) ⇌ cardiolipin (tetratetradecanoyl, n-C14:0) + Glycerol in the cytosol. myristoyl-cardiolipin synthase (EC 2.7.8.-), encoded by ERR1022321.contigs.RAST.CDS.23 or ERR1022321.contigs.RAST.CDS.969 or ERR1022321.contigs.RAST.CDS.3256.
- 2 Phosphatidylglycerol (dihexadecanoyl, n-C16:0) ⇌ cardiolipin (tetrahexadecanoyl, n-C16:0) + Glycerol in the cytosol. palmitoyl-cardiolipin synthase (EC 2.7.8.-), encoded by ERR1022321.contigs.RAST.CDS.23 or ERR1022321.contigs.RAST.CDS.3256 or ERR1022321.contigs.RAST.CDS.969.
- 2 Phosphatidylglycerol (dioctadecanoyl, n-C18:0) ⇌ cardiolipin (tetraoctadecanoyl, n-C18:0) + Glycerol in the cytosol. stearoyl-cardiolipin synthase (EC 2.7.8.-), encoded by ERR1022321.contigs.RAST.CDS.969 or ERR1022321.contigs.RAST.CDS.3256 or ERR1022321.contigs.RAST.CDS.23.
- 2 Phosphatidylglycerol (12-methyl-tetradecanoyl, anteiso-C15) ⇌ cardiolipin (12-methyl-tetradecanoyl, anteiso-C15) + Glycerol in the cytosol. anteisopentadecanoyl-cardiolipin synthase (EC 2.7.8.-), encoded by ERR1022321.contigs.RAST.CDS.3256 or ERR1022321.contigs.RAST.CDS.969 or ERR1022321.contigs.RAST.CDS.23.
- 2 Phosphatidylglycerol (14-methyl-hexadecanoyl, anteiso-C17) ⇌ cardiolipin (14-methyl-hexadecanoyl, anteiso-C17) + Glycerol in the cytosol. anteisoheptadecanoyl-cardiolipin synthase (EC 2.7.8.-), encoded by ERR1022321.contigs.RAST.CDS.23 or ERR1022321.contigs.RAST.CDS.969 or ERR1022321.contigs.RAST.CDS.3256.
- 2 Phosphatidylglycerol (12-methyltridecanoyl, iso-C14) ⇌ cardiolipin (12-methyl-tridecanoyl, iso-C14) + Glycerol in the cytosol. isotetradecanoyl-cardiolipin synthase (EC 2.7.8.-), encoded by ERR1022321.contigs.RAST.CDS.969 or ERR1022321.contigs.RAST.CDS.3256 or ERR1022321.contigs.RAST.CDS.23.
- 2 Phosphatidylglycerol (13-methyltetradecanoyl, iso-C15) ⇌ cardiolipin (13-methyl-tetradecanoyl, iso-C15) + Glycerol in the cytosol. isopentadecanoyl-cardiolipin synthase (EC 2.7.8.-), encoded by ERR1022321.contigs.RAST.CDS.23 or ERR1022321.contigs.RAST.CDS.969 or ERR1022321.contigs.RAST.CDS.3256.
- 2 Phosphatidylglycerol (14-methylpentadecanoyl, iso-C16) ⇌ cardiolipin (14-methyl-pentadecanoyl, iso-C16) + Glycerol in the cytosol. isohexadecanoyl-cardiolipin synthase (EC 2.7.8.-), encoded by ERR1022321.contigs.RAST.CDS.23 or ERR1022321.contigs.RAST.CDS.3256 or ERR1022321.contigs.RAST.CDS.969.
- 2 Phosphatidylglycerol (15-methyl-hexadecanoyl, iso-C17) ⇌ cardiolipin (15-methyl-hexadecanoyl, iso-C17) + Glycerol in the cytosol. isoheptadecanoyl-cardiolipin synthase (EC 2.7.8.-), encoded by ERR1022321.contigs.RAST.CDS.969 or ERR1022321.contigs.RAST.CDS.3256 or ERR1022321.contigs.RAST.CDS.23.
- Glycerol + NAD+ → glycerone + H+ + NADH in the cytosol. Glycerol dehydrogenase (EC 1.1.1.6), encoded by ERR1022321.contigs.RAST.CDS.392 or ERR1022321.contigs.RAST.CDS.2452.
- ATP + Glycerol → ADP + Glycerol 3-phosphate + H+ in the cytosol. Glycerol Kinase (EC 2.7.1.30), encoded by ERR1022321.contigs.RAST.CDS.2722.
- Dodecanoyl-ACP (n-C12:0ACP) + Glycerol 3-phosphate → 1-acyl-sn-glycerol 3-phosphate(2-) + acyl carrier protein in the cytosol. glycerol-3-phosphate acyltransferase (C12:0) (EC 2.3.1.15), encoded by ERR1022321.contigs.RAST.CDS.1888 and ERR1022321.contigs.RAST.CDS.1864.
- 1-acyl-sn-glycerol 3-phosphate(2-) + Dodecanoyl-ACP (n-C12:0ACP) → acyl carrier protein + 1,2-didodecanoyl-sn-glycerol 3-phosphate in the cytosol. 1-tetradecanoyl-sn-glycerol 3-phosphate O-acyltransferase (n-C12:0) (EC 2.3.1.51), encoded by ERR1022321.contigs.RAST.CDS.2331 or ERR1022321.contigs.RAST.CDS.3173.
- CTP + H+ + 1,2-didodecanoyl-sn-glycerol 3-phosphate → CDP-1,2-didodecanoylglycerol + Diphosphate in the cytosol. CDP-diacylglycerol synthetase (n-C12:0) (EC 2.7.7.41), encoded by ERR1022321.contigs.RAST.CDS.1128.
- CDP-1,2-didodecanoylglycerol + Glycerol 3-phosphate → CMP + H+ + Phosphatidylglycerophosphate (didodecanoyl, n-C12:0) in the cytosol. Phosphatidylglycerol synthase (n-C12:0) (EC 2.7.8.5), encoded by ERR1022321.contigs.RAST.CDS.3203.
- H2O + Phosphatidylglycerophosphate (didodecanoyl, n-C12:0) → Phosphatidylglycerol (didodecanoyl, n-C12:0) + phosphate in the cytosol. phosphatidylglycerol phosphate phosphatase (n-C14:0) (EC 3.1.3.27), encoded by ERR1022321.contigs.RAST.CDS.2854 or ERR1022321.contigs.RAST.CDS.2542.
- 1-acyl-sn-glycerol 3-phosphate(2-) + H2O → laurate + Glycerol 3-phosphate + H+ in the cytosol. Lysophospholipase L1 (2-acylglycerophosphotidate, n-C12:0) (EC 3.1.1.5), encoded by ERR1022321.contigs.RAST.CDS.1452.
- Glycerol 3-phosphate + Myristoyl-ACP (n-C14:0ACP) → 1-tetradecanoyl-sn-glycerol 3-phosphate + acyl carrier protein in the cytosol. glycerol-3-phosphate acyltransferase (C14:0) (EC 2.3.1.15), encoded by ERR1022321.contigs.RAST.CDS.1888 and ERR1022321.contigs.RAST.CDS.1864.
- 1-tetradecanoyl-sn-glycerol 3-phosphate + Myristoyl-ACP (n-C14:0ACP) → acyl carrier protein + 1,2-ditetradecanoyl-sn-glycerol 3-phosphate in the cytosol. 1-tetradecanoyl-sn-glycerol 3-phosphate O-acyltransferase (n-C14:0) (EC 2.3.1.51), encoded by ERR1022321.contigs.RAST.CDS.2331 or ERR1022321.contigs.RAST.CDS.3173.
- 1-tetradecanoyl-sn-glycerol 3-phosphate + H2O → Glycerol 3-phosphate + H+ + tetradecanoate (n-C14:0) in the cytosol. Lysophospholipase L1 (2-acylglycerophosphotidate, n-C14:0) (EC 3.1.1.5), encoded by ERR1022321.contigs.RAST.CDS.1452.
- Glycerol 3-phosphate + cis-tetradec-7-enoyl-[acyl-carrier protein] (n-C14:1) → 1-tetradec-7-enoyl-sn-glycerol 3-phosphate + acyl carrier protein in the cytosol. glycerol-3-phosphate acyltransferase (C14:1) (EC 2.3.1.15), encoded by ERR1022321.contigs.RAST.CDS.1888 and ERR1022321.contigs.RAST.CDS.1864.
- 1-tetradec-7-enoyl-sn-glycerol 3-phosphate + cis-tetradec-7-enoyl-[acyl-carrier protein] (n-C14:1) → acyl carrier protein + 1,2-ditetradec-7-enoyl-sn-glycerol 3-phosphate in the cytosol. 1-tetradec-7-enoyl-sn-glycerol 3-phosphate O-acyltransferase (n-C14:1) (EC 2.3.1.51), encoded by ERR1022321.contigs.RAST.CDS.3173 or ERR1022321.contigs.RAST.CDS.2331.
- CTP + H+ + 1,2-ditetradec-7-enoyl-sn-glycerol 3-phosphate → CDP-1,2-ditetradec-7-enoylglycerol + Diphosphate in the cytosol. CDP-diacylglycerol synthetase (n-C14:1) (EC 2.7.7.41), encoded by ERR1022321.contigs.RAST.CDS.1128.
- CDP-1,2-ditetradec-7-enoylglycerol + Glycerol 3-phosphate → CMP + H+ + Phosphatidylglycerophosphate (ditetradec-7-enoyl, n-C14:1) in the cytosol. Phosphatidylglycerol synthase (n-C14:1) (EC 2.7.8.5), encoded by ERR1022321.contigs.RAST.CDS.3203.
- H2O + Phosphatidylglycerophosphate (ditetradec-7-enoyl, n-C14:1) → Phosphatidylglycerol (ditetradec-7-enoyl, n-C14:1) + phosphate in the cytosol. phosphatidylglycerol phosphate phosphatase (n-C14:1) (EC 3.1.3.27), encoded by ERR1022321.contigs.RAST.CDS.2854 or ERR1022321.contigs.RAST.CDS.2542.
- 1-tetradec-7-enoyl-sn-glycerol 3-phosphate + H2O → Glycerol 3-phosphate + H+ + tetradecenoate (n-C14:1) in the cytosol. Lysophospholipase L1 (2-acylglycerophosphotidate, n-C14:1) (EC 3.1.1.5), encoded by ERR1022321.contigs.RAST.CDS.1452.
- Glycerol 3-phosphate + Palmitoyl-ACP (n-C16:0ACP) → 1-hexadecanoyl-sn-glycerol 3-phosphate + acyl carrier protein in the cytosol. glycerol-3-phosphate acyltransferase (C16:0) (EC 2.3.1.15), encoded by ERR1022321.contigs.RAST.CDS.1888 and ERR1022321.contigs.RAST.CDS.1864.
- 1-hexadecanoyl-sn-glycerol 3-phosphate + Palmitoyl-CoA (n-C16:0CoA) → CoA + 1,2-dihexadecanoyl-sn-glycerol 3-phosphate in the cytosol. palmitoyl-1-acylglycerol-3-phosphate O-acyltransferase (EC 2.3.1.51), encoded by ERR1022321.contigs.RAST.CDS.2331 or ERR1022321.contigs.RAST.CDS.3173.
- CTP + H+ + 1,2-dihexadecanoyl-sn-glycerol 3-phosphate → CDP-1,2-dihexadecanoylglycerol + Diphosphate in the cytosol. CDP-diacylglycerol synthetase (n-C16:0) (EC 2.7.7.41), encoded by ERR1022321.contigs.RAST.CDS.1128.
- CDP-1,2-dihexadecanoylglycerol + Glycerol 3-phosphate → CMP + H+ + Phosphatidylglycerophosphate (dihexadecanoyl, n-C16:0) in the cytosol. Phosphatidylglycerol synthase (n-C16:0) (EC 2.7.8.5), encoded by ERR1022321.contigs.RAST.CDS.3203.
- H2O + Phosphatidylglycerophosphate (dihexadecanoyl, n-C16:0) → Phosphatidylglycerol (dihexadecanoyl, n-C16:0) + phosphate in the cytosol. phosphatidylglycerol phosphate phosphatase (n-C16:0) (EC 3.1.3.27), encoded by ERR1022321.contigs.RAST.CDS.2854 or ERR1022321.contigs.RAST.CDS.2542.
- 1-hexadecanoyl-sn-glycerol 3-phosphate + Palmitoyl-ACP (n-C16:0ACP) → acyl carrier protein + 1,2-dihexadecanoyl-sn-glycerol 3-phosphate in the cytosol. 1-hexadecanoyl-sn-glycerol 3-phosphate O-acyltransferase (n-C16:0) (EC 2.3.1.51), encoded by ERR1022321.contigs.RAST.CDS.2331 or ERR1022321.contigs.RAST.CDS.3173.
- 1-hexadecanoyl-sn-glycerol 3-phosphate + H2O → Glycerol 3-phosphate + H+ + Hexadecanoate (n-C16:0) in the cytosol. Lysophospholipase L1 (2-acylglycerophosphotidate, n-C16:0) (EC 3.1.1.5), encoded by ERR1022321.contigs.RAST.CDS.1452.
- Glycerol 3-phosphate + cis-hexadec-9-enoyl-[acyl-carrier protein] (n-C16:1) → 1-hexadec-9-enoyl-sn-glycerol 3-phosphate + acyl carrier protein in the cytosol. glycerol-3-phosphate acyltransferase (C16:1) (EC 2.3.1.15), encoded by ERR1022321.contigs.RAST.CDS.1888 and ERR1022321.contigs.RAST.CDS.1864.
- 1-hexadec-9-enoyl-sn-glycerol 3-phosphate + cis-hexadec-9-enoyl-[acyl-carrier protein] (n-C16:1) → acyl carrier protein + 1,2-dihexadec-9-enoyl-sn-glycerol 3-phosphate in the cytosol. 1-hexadec-7-enoyl-sn-glycerol 3-phosphate O-acyltransferase (n-C16:1) (EC 2.3.1.51), encoded by ERR1022321.contigs.RAST.CDS.3173 or ERR1022321.contigs.RAST.CDS.2331.
- CTP + H+ + 1,2-dihexadec-9-enoyl-sn-glycerol 3-phosphate → CDP-1,2-dihexadec-9-enoylglycerol + Diphosphate in the cytosol. CDP-diacylglycerol synthetase (n-C16:1) (EC 2.7.7.41), encoded by ERR1022321.contigs.RAST.CDS.1128.
- CDP-1,2-dihexadec-9-enoylglycerol + Glycerol 3-phosphate → CMP + H+ + Phosphatidylglycerophosphate (dihexadec-9-enoyl, n-C16:1) in the cytosol. Phosphatidylglycerol synthase (n-C16:1) (EC 2.7.8.5), encoded by ERR1022321.contigs.RAST.CDS.3203.
- H2O + Phosphatidylglycerophosphate (dihexadec-9-enoyl, n-C16:1) → Phosphatidylglycerol (dihexadec-9-enoyl, n-C16:1) + phosphate in the cytosol. phosphatidylglycerol phosphate phosphatase (n-C16:1) (EC 3.1.3.27), encoded by ERR1022321.contigs.RAST.CDS.2542 or ERR1022321.contigs.RAST.CDS.2854.
- 1-hexadec-9-enoyl-sn-glycerol 3-phosphate + H2O → Glycerol 3-phosphate + H+ + Hexadecenoate (n-C16:1) in the cytosol. Lysophospholipase L1 (2-acylglycerophosphotidate, n-C16:1) (EC 3.1.1.5), encoded by ERR1022321.contigs.RAST.CDS.1452.
- Glycerol 3-phosphate + Octadecanoyl-ACP (n-C18:0ACP) → 1-octadecanoyl-sn-glycerol 3-phosphate + acyl carrier protein in the cytosol. glycerol-3-phosphate acyltransferase (C18:0) (EC 2.3.1.15), encoded by ERR1022321.contigs.RAST.CDS.1864 and ERR1022321.contigs.RAST.CDS.1888.
- 1-octadecanoyl-sn-glycerol 3-phosphate + Stearoyl-CoA (n-C18:0CoA) → CoA + 1,2-dioctadecanoyl-sn-glycerol 3-phosphate in the cytosol. stearoyl-1-acylglycerol-3-phosphate O-acyltransferase (EC 2.3.1.51), encoded by ERR1022321.contigs.RAST.CDS.2331 or ERR1022321.contigs.RAST.CDS.3173.
- CTP + H+ + 1,2-dioctadecanoyl-sn-glycerol 3-phosphate → CDP-1,2-dioctadecanoylglycerol + Diphosphate in the cytosol. CDP-diacylglycerol synthetase (n-C18:0) (EC 2.7.7.41), encoded by ERR1022321.contigs.RAST.CDS.1128.
- CDP-1,2-dioctadecanoylglycerol + Glycerol 3-phosphate → CMP + H+ + Phosphatidylglycerophosphate (dioctadecanoyl, n-C18:0) in the cytosol. Phosphatidylglycerol synthase (n-C18:0) (EC 2.7.8.5), encoded by ERR1022321.contigs.RAST.CDS.3203.
- H2O + Phosphatidylglycerophosphate (dioctadecanoyl, n-C18:0) → Phosphatidylglycerol (dioctadecanoyl, n-C18:0) + phosphate in the cytosol. phosphatidylglycerol phosphate phosphatase (n-C18:0) (EC 3.1.3.27), encoded by ERR1022321.contigs.RAST.CDS.2854 or ERR1022321.contigs.RAST.CDS.2542.
- CDP-1,2-dioctadecanoylglycerol + L-serine → CMP + H+ + phosphatidylserine (dioctadecanoyl, n-C18:0) in the cytosol. Phosphatidylserine syntase (n-C18:0) (EC 2.7.8.8), no gene assigned.
- H+ + phosphatidylserine (dioctadecanoyl, n-C18:0) → CO2 + phosphatidylethanolamine (dioctadecanoyl, n-C18:0) in the cytosol. Phosphatidylserine decarboxylase (n-C18:0) (EC 4.1.1.65), no gene assigned.
- 1-octadecanoyl-sn-glycerol 3-phosphate + Octadecanoyl-ACP (n-C18:0ACP) → acyl carrier protein + 1,2-dioctadecanoyl-sn-glycerol 3-phosphate in the cytosol. 1-octadecanoyl-sn-glycerol 3-phosphate O-acyltransferase (n-C18:0) (EC 2.3.1.51), encoded by ERR1022321.contigs.RAST.CDS.3173 or ERR1022321.contigs.RAST.CDS.2331.
- 1-octadecanoyl-sn-glycerol 3-phosphate + H2O → Glycerol 3-phosphate + H+ + octadecanoate (n-C18:0) in the cytosol. Lysophospholipase L1 (2-acylglycerophosphotidate, n-C18:0) (EC 3.1.1.5), encoded by ERR1022321.contigs.RAST.CDS.1452.
- Glycerol 3-phosphate + cis-octadec-11-enoyl-[acyl-carrier protein] (n-C18:1) → 1-octadec-11-enoyl-sn-glycerol 3-phosphate + acyl carrier protein in the cytosol. glycerol-3-phosphate acyltransferase (C18:1) (EC 2.3.1.15), encoded by ERR1022321.contigs.RAST.CDS.1864 and ERR1022321.contigs.RAST.CDS.1888.
- 1-octadec-11-enoyl-sn-glycerol 3-phosphate + cis-octadec-11-enoyl-[acyl-carrier protein] (n-C18:1) → acyl carrier protein + 1,2-dioctadec-11-enoyl-sn-glycerol 3-phosphate in the cytosol. 1-octadec-7-enoyl-sn-glycerol 3-phosphate O-acyltransferase (n-C18:1) (EC 2.3.1.51), encoded by ERR1022321.contigs.RAST.CDS.2331 or ERR1022321.contigs.RAST.CDS.3173.
- CTP + H+ + 1,2-dioctadec-11-enoyl-sn-glycerol 3-phosphate → CDP-1,2-dioctadec-11-enoylglycerol + Diphosphate in the cytosol. CDP-diacylglycerol synthetase (n-C18:1) (EC 2.7.7.41), encoded by ERR1022321.contigs.RAST.CDS.1128.
- CDP-1,2-dioctadec-11-enoylglycerol + Glycerol 3-phosphate → CMP + H+ + Phosphatidylglycerophosphate (dioctadec-11-enoyl, n-C18:1) in the cytosol. Phosphatidylglycerol synthase (n-C18:1) (EC 2.7.8.5), encoded by ERR1022321.contigs.RAST.CDS.3203.
- H2O + Phosphatidylglycerophosphate (dioctadec-11-enoyl, n-C18:1) → Phosphatidylglycerol (dioctadec-11-enoyl, n-C18:1) + phosphate in the cytosol. phosphatidylglycerol phosphate phosphatase (n-C18:1) (EC 3.1.3.27), encoded by ERR1022321.contigs.RAST.CDS.2854 or ERR1022321.contigs.RAST.CDS.2542.
- 1-octadec-11-enoyl-sn-glycerol 3-phosphate + H2O → Glycerol 3-phosphate + H+ + octadecenoate (n-C18:1) in the cytosol. Lysophospholipase L1 (2-acylglycerophosphotidate, n-C18:1) (EC 3.1.1.5), encoded by ERR1022321.contigs.RAST.CDS.1452.
- fa4coa,Anteiso-C15:0 CoA Anteisopentadecanoyl-CoA + Glycerol 3-phosphate + H+ → 1-anteisopentadecanoyl-sn-glycerol 3-phosphate (12-methyl-tetradecanoyl, anteiso-C15) + CoA in the cytosol. anteisopentadecanoyl-glycerol-3-phosphate O-acyltransferase (EC 2.3.1.15), encoded by ERR1022321.contigs.RAST.CDS.1888 and ERR1022321.contigs.RAST.CDS.1864.
- 1-anteisopentadecanoyl-sn-glycerol 3-phosphate (12-methyl-tetradecanoyl, anteiso-C15) + fa4coa,Anteiso-C15:0 CoA Anteisopentadecanoyl-CoA → CoA + H+ + 1,2-dianteisopentadecanoyl-sn-glycerol 3-phosphate (12-methyl-tetradecanoyl, anteiso-C15) in the cytosol. anteisopentadecanoyl-1-acylglycerol-3-phosphate O-acyltransferase (EC 2.3.1.51), encoded by ERR1022321.contigs.RAST.CDS.2331 or ERR1022321.contigs.RAST.CDS.3173.
- CTP + H+ + 1,2-dianteisopentadecanoyl-sn-glycerol 3-phosphate (12-methyl-tetradecanoyl, anteiso-C15) → CDP-1,2-dianteisopentadecanoylglycerol (12-methyl-tetradecanoyl, anteiso-C15) + Diphosphate in the cytosol. anteisopentadecanoyl-phosphatidate cytidylyltransferase (EC 2.7.7.41), encoded by ERR1022321.contigs.RAST.CDS.1128.
- CDP-1,2-dianteisopentadecanoylglycerol (12-methyl-tetradecanoyl, anteiso-C15) + Glycerol 3-phosphate → CMP + H+ + Phosphatidylglycerophosphate (12-methyl-tetradecanoyl, anteiso-C15) in the cytosol. anteisopentadecanoyl-CDPdiacylglycerolsn-glycerol-3-phosphate 3-phosphatidyltransferase (EC 2.7.8.5), encoded by ERR1022321.contigs.RAST.CDS.3203.